Amino acid metabolism > degradation > branched-chain amino acid > branched-chain alpha-keto acid dehydrogenase complex > E1 2-oxoisovalerate dehydrogenase subcomplex > subunit alpha
Panicum hallii, MapMan bin assignment (PLAZA 5.0)

Identifier: 4.2.7.2.1.1
Parent bin: Amino acid metabolism > degradation > branched-chain amino acid > branched-chain alpha-keto acid dehydrogenase complex > E1 2-oxoisovalerate dehydrogenase subcomplex

Genes assigned to this bin (1):
- Pahal.3G050700
